Nucleocytoplasmic transport - Lineus longissimus (bootlace worm)
KEGG pathway llon03013
Organism: Lineus longissimus (bootlace worm) (Eukaryotes > Animals > other Protostomes > Ribbon worms)
Genes are placed on KEGG's reference pathway by orthology. The organism may not use every step.
Class: Genetic Information Processing > Translation

[Genes]
- 135500256: aladin-like isoform X1 [K14320]
- 135502784: nucleoporin NUP42-like [K14321]
- 135482437: mRNA export factor GLE1-like [K18723]
- 135496914: ATP-dependent RNA helicase DDX19A-like [K18655; EC 5.6.2.7]
- 135487192: mRNA export factor-like [K14298]
- 135493159: nuclear pore complex protein Nup98-Nup96-like isoform X1 [K14297]
- 135483331: nucleoporin 88-like [K14318]
- 135493369: ran GTPase-activating protein 1-like [K14319]
- 135493657: SUMO-conjugating enzyme UBC9-B-like [K10577]
- 135493414: small ubiquitin-related modifier 2-A-like [K12160]
- 135500648: small ubiquitin-related modifier-like [K12160]
- 135492713: nuclear pore complex protein Nup160-like isoform X1 [K14303]
- 135493728: nuclear pore complex protein Nup85-like [K14304]
- 135491036: protein SEC13 homolog [K14004]
- 135489032: nuclear pore complex protein Nup107-like [K14301]
- 135485199: nuclear pore complex protein Nup133-like [K14300]
- 135495544: nucleoporin SEH1-like [K14299]
- 135488114: nucleoporin Nup43-like [K14305]
- 135488818: nucleoporin Nup37-like [K14302]
- 135496823: protein ELYS-like isoform X1 [K25129]
- 135491996: nuclear pore glycoprotein p62-like [K14306]
- 135493573: nucleoporin p58/p45-like isoform X1 [K14307]
- 135493860: nucleoporin p54-like [K14308]
- 135487819: nuclear pore complex protein Nup205-like [K14310]
- 135501255: nucleoporin NUP188-like isoform X1 [K14311]
- 135486845: nuclear pore complex protein Nup155-like [K14312]
- 135495505: nuclear pore complex protein Nup93-like [K14309]
- 135492612: nucleoporin NUP35-like [K14313]
- 135486387: nucleoporin NDC1-like [K14315]
- 135492685: nuclear pore membrane glycoprotein 210-like [K14314]
- 135493220: transmembrane protein 33-like [K20724]
- 135486836: nucleoprotein TPR-like [K09291]
- 135492228: nuclear pore complex protein Nup50-like isoform X1 [K14295]
- 135487044: nuclear pore complex protein Nup153-like isoform X1 [K14296]
- 135487613: importin subunit alpha-1-like [K15043]
- 135494235: importin subunit alpha-4-like [K23583]
- 135487542: importin subunit alpha-7-like isoform X1 [K15042]
- 135502157: importin subunit alpha-7-like [K15042]
- 135499488: importin subunit beta-1-like isoform X1 [K14293]
- 135487027: transportin-1-like isoform X1 [K18752]
- 135488272: transportin-3-like [K15436]
- 135496215: importin-4-like [K20221]
- 135494638: importin-5-like [K20222]
- 135492207: importin-7-like [K20223]
- 135490743: importin-9-like [K20224]
- 135483407: importin-11-like [K25201]
- 135487052: importin-13-like isoform X1 [K25202]
- 135483545: snurportin-1-like [K13151]
- 135484068: exportin-1-like [K14290]
- 135486606: exportin-2-like [K18423]
- 135490721: exportin-T-like [K14288]
- 135487576: exportin-4-like isoform X1 [K25203]
- 135485206: exportin-5-like [K14289]
- 135494119: exportin-6-like isoform X1 [K25204]
- 135489804: exportin-7-like [K18460]
- 135483424: GTP-binding nuclear protein Ran-like [K07936]
- 135502698: elongation factor 1-alpha-like [K03231]
- 135502928: elongation factor 1-alpha-like [K03231]
- 135503346: elongation factor 1-alpha [K03231]
- 135483300: nuclear cap-binding protein subunit 1-like [K12882]
- 135494700: nuclear cap-binding protein subunit 2-like [K12883]
- 135502895: 60S ribosomal export protein NMD3-like [K07562]
- 135483521: RNA-binding protein 8A-like [K12876]
- 135486159: protein mago nashi homolog [K12877]
- 135485196: eukaryotic initiation factor 4A-III [K13025; EC 5.6.2.7]
- 135496320: apoptotic chromatin condensation inducer in the nucleus-like isoform X1 [K12875]
- 135488227: histone deacetylase complex subunit SAP18-like [K14324]
- 135488324: RNA-binding protein with serine-rich domain 1-like isoform X1 [K14325]
- 135484824: pinin-like [K13114]
- 135492231: THO complex subunit 4-like [K12881]
- 135482740: regulator of nonsense transcripts 1-like isoform X1 [K14326; EC 5.6.2.5, 5.6.2.3]
- 135490695: regulator of nonsense transcripts 2-like [K14327]
- 135485693: nuclear RNA export factor 1-like [K14284]
- 135493682: NTF2-related export protein 2-like [K14285]
- 135501147: spliceosome RNA helicase DDX39B [K12812; EC 5.6.2.7]
- 135500427: partner of Y14 and mago-like [K14294]
- 135486302: THO complex subunit 1-like isoform X1 [K12878]
- 135493895: THO complex subunit 2-like isoform X1 [K12879]
- 135483543: THO complex subunit 5 homolog isoform X1 [K13174]
- 135482752: THO complex subunit 6 homolog [K13175]
- 135491252: THO complex subunit 7 homolog [K13176]
- 135489235: THO complex subunit 3-like [K12880]
